# LPL
Organism: Homo sapiens

Predicted complexes listed under this subunit:
- LPL, EEF2KMT [hu.MAP3]
- LPL, MTRFR, HEMK1 [hu.MAP3]
- LPL, GALC, EEF2KMT [hu.MAP3]
- LPL, EEF2KMT, MTRFR, HEMK1 [hu.MAP3]